# Amino acid metabolism > degradation > branched-chain amino acid > valine

Organism: Cucumis sativus L.
Source: MapMan bin assignment (PLAZA 5.0)

Amino acid metabolism > degradation > branched-chain amino acid > valine > 3-hydroxyisobutyrate dehydrogenase (1):
- CsaV3_1G037300

Amino acid metabolism > degradation > branched-chain amino acid > valine > methylmalonate-semialdehyde dehydrogenase (2):
- CsaV3_6G044860
- CsaV3_7G007110

Identifier: 4.2.7.6
Parent bin: Amino acid metabolism > degradation > branched-chain amino acid
Child terms with annotated genes: Amino acid metabolism > degradation > branched-chain amino acid > valine > 3-hydroxyisobutyrate dehydrogenase (1); Amino acid metabolism > degradation > branched-chain amino acid > valine > methylmalonate-semialdehyde dehydrogenase (2)
